# Protein translocation > chloroplast > thylakoid membrane SRP insertion system > TIC-to-SRP handover factor (LTD)

Organism: Petunia axillaris
Source: MapMan bin assignment (PLAZA 5.0)

Genes assigned to this bin (1):
- Peaxi162Scf00387g00046

Identifier: 23.1.7.1
Parent bin: Protein translocation > chloroplast > thylakoid membrane SRP insertion system
